Multi-process regulation > circadian clock system > evening oscillator protein (TOC1)
Brassica oleracea, MapMan bin assignment (PLAZA 5.0)

Identifier: 27.1.3
Parent bin: Multi-process regulation > circadian clock system

Genes assigned to this bin (2):
- BolC7t45025H
- BolC9t53729H
